Lipopolysaccharide biosynthesis in Salegentibacter salegens

Class: Bacterial outer membrane biogenesis. Proteins placed by automatic annotation (unreviewed entries).

Member: 3-deoxy-8-phosphooctulonate synthase (EC 2.5.1.55). Genes: SAMN05878281_1529 (A0A1M7KNR6)
  D-arabinose 5-phosphate + phosphoenolpyruvate + H2O = 3-deoxy-alpha-D-manno-2-octulosonate-8-phosphate + phosphate [RHEA:14053]
